Pyruvate fermentation to lactate in Streptococcus suis BM407

Class: Fermentation. Proteins placed by automatic annotation (unreviewed entries).

Sub-pathway: (S)-lactate from pyruvate
Step 1 of 1: L-lactate dehydrogenase (EC 1.1.1.27). Genes: ldh (SSUBM407_0854, A0A0H3MUX3)
  (S)-lactate + NAD(+) = pyruvate + NADH + H(+) [RHEA:23444]
